Organism: Carpinus fangiana. Proteins placed by automatic annotation (unreviewed entries).

Sub-pathway: L-glutamate 5-semialdehyde from L-glutamate
Step 2 of 2: glutamate-5-semialdehyde dehydrogenase (EC 1.2.1.41). Genes: FH972_023124 (A0A5N6KUR7)
  L-glutamate 5-semialdehyde + phosphate + NADP(+) = L-glutamyl 5-phosphate + NADPH + H(+) [RHEA:19541]
Step 2 of 2: glutamate-5-semialdehyde dehydrogenase (EC 1.2.1.41); glutamate 5-kinase (EC 2.7.2.11). Genes: FH972_001416 (A0A5N6QC17), FH972_017318 (A0A5N6RLK2)
  L-glutamate 5-semialdehyde + phosphate + NADP(+) = L-glutamyl 5-phosphate + NADPH + H(+) [RHEA:19541]
  L-glutamate + ATP = L-glutamyl 5-phosphate + ADP [RHEA:14877]

Sub-pathway: L-glutamate 5-semialdehyde from L-ornithine
Step 1 of 1: ornithine aminotransferase (EC 2.6.1.13). Genes: FH972_000923 (A0A5N6QCJ3)
  a 2-oxocarboxylate + L-ornithine = L-glutamate 5-semialdehyde + an L-alpha-amino acid [RHEA:13877]

Sub-pathway: L-proline from L-glutamate 5-semialdehyde
Step 1 of 1: pyrroline-5-carboxylate reductase (EC 1.5.1.2). Genes: FH972_016709 (A0A5N6RIR8)
  L-proline + NADP(+) = (S)-1-pyrroline-5-carboxylate + NADPH + 2 H(+) [RHEA:14109]
  L-proline + NAD(+) = (S)-1-pyrroline-5-carboxylate + NADH + 2 H(+) [RHEA:14105]

Not placed at a step:
Other members. Genes: FH972_021475 (A0A5N6KPH2)

Pathway: L-proline biosynthesis (amino-acid biosynthesis) in Carpinus fangiana.
